L-proline biosynthesis in Delphinapterus leucas

Class: Amino-acid biosynthesis. Proteins placed by automatic annotation (unreviewed entries).

Sub-pathway: L-glutamate 5-semialdehyde from L-glutamate
Step 2 of 2: glutamate-5-semialdehyde dehydrogenase (EC 1.2.1.41); glutamate 5-kinase (EC 2.7.2.11). Genes: ALDH18A1 (A0A2Y9MRH7)
  L-glutamate 5-semialdehyde + phosphate + NADP(+) = L-glutamyl 5-phosphate + NADPH + H(+) [RHEA:19541]
  L-glutamate + ATP = L-glutamyl 5-phosphate + ADP [RHEA:14877]

Sub-pathway: L-glutamate 5-semialdehyde from L-ornithine
Step 1 of 1: ornithine aminotransferase (EC 2.6.1.13). Genes: OAT (A0A2Y9MPH9)
  a 2-oxocarboxylate + L-ornithine = L-glutamate 5-semialdehyde + an L-alpha-amino acid [RHEA:13877]
  L-ornithine + 2-oxoglutarate = L-glutamate 5-semialdehyde + L-glutamate [RHEA:25160]

Sub-pathway: L-proline from L-glutamate 5-semialdehyde
Step 1 of 1: pyrroline-5-carboxylate reductase (EC 1.5.1.2). Genes: PYCR2 (A0A2Y9NJ73), PYCR1 (A0A2Y9PIA6)
  L-proline + NAD(+) = (S)-1-pyrroline-5-carboxylate + NADH + 2 H(+) [RHEA:14105]
  L-proline + NADP(+) = (S)-1-pyrroline-5-carboxylate + NADPH + 2 H(+) [RHEA:14109]
Step 1 of 1: pyrroline-5-carboxylate reductase (EC 1.5.1.2). Genes: PYCR3 (A0A2Y9LR62), PYCR2 (A0A2Y9NM08)
  L-proline + NADP(+) = (S)-1-pyrroline-5-carboxylate + NADPH + 2 H(+) [RHEA:14109]
  L-proline + NAD(+) = (S)-1-pyrroline-5-carboxylate + NADH + 2 H(+) [RHEA:14105]
